A KEGG organism pathway
Organism: Idiomarina loihiensis GSL 199 (Prokaryotes > Bacteria > other Gammaproteobacteria > Idiomarina)
Projected from a reference pathway through KEGG orthologs, so not all of it need apply to this organism.

Reaction sequence 1
1) L-Aspartate => 4-Phospho-L-aspartate. ATP + L-Aspartate <=> ADP + 4-Phospho-L-aspartate (R00480, EC 2.7.2.4). Catalysed by aspartate kinase: K734_07230; bifunctional aspartokinase / homoserine dehydrogenase 2: metL (K734_12410).
2) 4-Phospho-L-aspartate => L-Aspartate 4-semialdehyde. L-Aspartate 4-semialdehyde + Orthophosphate + NADP+ <=> 4-Phospho-L-aspartate + NADPH + H+ (R02291, EC 1.2.1.11). Catalysed by aspartate-semialdehyde dehydrogenase: K734_05125.
3) L-Aspartate 4-semialdehyde => (2S,4S)-4-Hydroxy-2,3,4,5-tetrahydrodipicolinate. L-Aspartate 4-semialdehyde + Pyruvate <=> (2S,4S)-4-Hydroxy-2,3,4,5-tetrahydrodipicolinate + H2O (R10147, EC 4.3.3.7). Catalysed by 4-hydroxy-tetrahydrodipicolinate synthase: K734_07335.
4) (2S,4S)-4-Hydroxy-2,3,4,5-tetrahydrodipicolinate => 2,3,4,5-Tetrahydrodipicolinate. 2,3,4,5-Tetrahydrodipicolinate + NAD+ + H2O <=> (2S,4S)-4-Hydroxy-2,3,4,5-tetrahydrodipicolinate + NADH + H+ (R04198, EC 1.17.1.8). Catalysed by 4-hydroxy-tetrahydrodipicolinate reductase: K734_04935. Alternatively: 2,3,4,5-Tetrahydrodipicolinate + NADP+ + H2O <=> (2S,4S)-4-Hydroxy-2,3,4,5-tetrahydrodipicolinate + NADPH + H+ (R04199, EC 1.17.1.8). Catalysed by 4-hydroxy-tetrahydrodipicolinate reductase: K734_04935.
5) 2,3,4,5-Tetrahydrodipicolinate => N-Succinyl-2-L-amino-6-oxoheptanedioate. Succinyl-CoA + 2,3,4,5-Tetrahydrodipicolinate + H2O <=> CoA + N-Succinyl-2-L-amino-6-oxoheptanedioate (R04365, EC 2.3.1.117). Catalysed by 2,3,4,5-tetrahydropyridine-2,6-dicarboxylate N-succinyltransferase: dapD (K734_04260).
6) N-Succinyl-2-L-amino-6-oxoheptanedioate <=> N-Succinyl-LL-2,6-diaminoheptanedioate. N-Succinyl-LL-2,6-diaminoheptanedioate + 2-Oxoglutarate <=> N-Succinyl-2-L-amino-6-oxoheptanedioate + L-Glutamate (R04475, EC 2.6.1.17). Catalysed by acetylornithine/N-succinyldiaminopimelate aminotransferase: argD (K734_11670).
7) N-Succinyl-LL-2,6-diaminoheptanedioate => LL-2,6-Diaminoheptanedioate. N-Succinyl-LL-2,6-diaminoheptanedioate + H2O <=> Succinate + LL-2,6-Diaminoheptanedioate (R02734, EC 3.5.1.18). Catalysed by succinyl-diaminopimelate desuccinylase: K734_07310.
8) LL-2,6-Diaminoheptanedioate <=> meso-2,6-Diaminoheptanedioate (R02735, EC 5.1.1.7). Catalysed by diaminopimelate epimerase: dapF (K734_12855).
9) meso-2,6-Diaminoheptanedioate => L-Lysine. meso-2,6-Diaminoheptanedioate <=> L-Lysine + CO2 (R00451, EC 4.1.1.20). Catalysed by diaminopimelate decarboxylase: K734_12860.

Further reactions
  meso-2,6-Diaminoheptanedioate => UDP-N-acetylmuramoyl-L-alanyl-gamma-D-glutamyl-meso-2,6-diaminopimelate. ATP + UDP-N-acetylmuramoyl-L-alanyl-D-glutamate + meso-2,6-Diaminoheptanedioate <=> ADP + Orthophosphate + UDP-N-acetylmuramoyl-L-alanyl-gamma-D-glutamyl-meso-2,6-diaminopimelate (R02788, EC 6.3.2.13). Catalysed by UDP-N-acetylmuramoyl-L-alanyl-D-glutamate--2,6-diaminopimelate ligase: K734_02160.
  UDP-N-acetylmuramoyl-L-alanyl-gamma-D-glutamyl-meso-2,6-diaminopimelate => UDP-N-acetylmuramoyl-L-alanyl-D-glutamyl-6-carboxy-L-lysyl-D-alanyl-D-alanine. ATP + UDP-N-acetylmuramoyl-L-alanyl-gamma-D-glutamyl-meso-2,6-diaminopimelate + D-Alanyl-D-alanine <=> ADP + Orthophosphate + UDP-N-acetylmuramoyl-L-alanyl-D-glutamyl-6-carboxy-L-lysyl-D-alanyl-D-alanine (R04617, EC 6.3.2.10). Catalysed by UDP-N-acetylmuramoyl-tripeptide--D-alanyl-D-alanine ligase: K734_02165.
  L-Homoserine <=> L-Aspartate 4-semialdehyde. L-Homoserine + NAD+ <=> L-Aspartate 4-semialdehyde + NADH + H+ (R01773, EC 1.1.1.3). Catalysed by bifunctional aspartokinase / homoserine dehydrogenase 2: metL.
  L-Homoserine <=> L-Aspartate 4-semialdehyde. L-Homoserine + NADP+ <=> L-Aspartate 4-semialdehyde + NADPH + H+ (R01775, EC 1.1.1.3). Catalysed by bifunctional aspartokinase / homoserine dehydrogenase 2: metL.

This pathway is Lysine biosynthesis - Idiomarina loihiensis GSL 199.
KEGG pathway ili00300
Class: Metabolism > Amino acid metabolism

Modules complete in this genome
  Lysine biosynthesis, succinyl-DAP pathway, aspartate => lysine (M00016)
